XMP biosynthesis via de novo pathway in Candidatus Reidiella endopervernicosa

Class: Purine metabolism. Proteins placed by automatic annotation (unreviewed entries).

Sub-pathway: XMP from IMP
Step 1 of 1: IMP dehydrogenase (EC 1.1.1.205). Genes: guaB (HUE57_13745, A0A6N0HY00)
  IMP + NAD(+) + H2O = XMP + NADH + H(+) [RHEA:11708]
